L-threonine biosynthesis in Sphingomonas aerophila

Class: Amino-acid biosynthesis. Proteins placed by automatic annotation (unreviewed entries).

Sub-pathway: L-threonine from L-aspartate
Step 1 of 5: aspartate kinase (EC 2.7.2.4). Genes: FHS94_000537 (A0A7W9BAQ5)
  L-aspartate + ATP = 4-phospho-L-aspartate + ADP [RHEA:23776]
Step 2 of 5: aspartate-semialdehyde dehydrogenase (EC 1.2.1.11). Genes: asd (FHS94_002178, A0A7W9BDP3)
  L-aspartate 4-semialdehyde + phosphate + NADP(+) = 4-phospho-L-aspartate + NADPH + H(+) [RHEA:24284]
Step 4 of 5: homoserine kinase (EC 2.7.1.39). Genes: thrB (FHS94_002799, A0A7W9EWP8)
  L-homoserine + ATP = O-phospho-L-homoserine + ADP + H(+) [RHEA:13985]
Step 5 of 5: threonine synthase (EC 4.2.3.1). Genes: FHS94_003209 (A0A7W9EVK7)
  O-phospho-L-homoserine + H2O = L-threonine + phosphate [RHEA:10840]

Not placed at a step:
Other members. Genes: FHS94_001087 (A0A7W9BBS5)
